MapMan bin: Protein biosynthesis > ribosome biogenesis > rRNA biosynthesis > ITS2 rRNA removal > rRNA processing factor (APUM24)
Species: Prasinoderma coloniale
Database: MapMan bin assignment (PLAZA 5.0)
Identifier: 17.1.1.9.3
Parent bin: Protein biosynthesis > ribosome biogenesis > rRNA biosynthesis > ITS2 rRNA removal

Genes assigned to this bin (1):
- PRCOL_00000476
